# Acarbose and validamycin biosynthesis - Sporomusa ovata
KEGG pathway sova00525
Organism: Sporomusa ovata (Prokaryotes > Bacteria > other Bacillota > Sporomusa)
Genes are placed on KEGG's reference pathway by orthology. The organism may not use every step.
Only part of this genome's gene assignments is listed here.
Class: Metabolism > Biosynthesis of other secondary metabolites

Reactions:
D-Glucose 1-phosphate => dTDP-glucose. dTTP + D-Glucose 1-phosphate <=> Diphosphate + dTDP-glucose (R02328, EC 2.7.7.24). Catalysed by glucose-1-phosphate thymidylyltransferase: rmlA (SOV_40220), rmlA1 (SOV_40670).
dTDP-glucose => dTDP-4-oxo-6-deoxy-D-glucose. dTDP-glucose <=> dTDP-4-oxo-6-deoxy-D-glucose + H2O (R06513, EC 4.2.1.46). Catalysed by dTDP-glucose 4,6-dehydratase: rfbB_1 (SOV_40370), rffG (SOV_40660).
